# Protein processing in endoplasmic reticulum - Mycobacterium lentiflavum
KEGG pathway mlw04141
Organism: Mycobacterium lentiflavum (Prokaryotes > Bacteria > Actinomycetota > Mycobacterium)
Derived from the reference map by orthology, which does not show that the pathway is active here.
Class: Genetic Information Processing > Folding, sorting and degradation

The endoplasmic reticulum (ER) is a subcellular organelle where proteins are folded with the help of lumenal chaperones. Newly synthesized peptides enter the ER via the sec61 pore and are glycosylated. Correctly folded proteins are packaged into transport vesicles that shuttle them to the Golgi complex. Misfolded proteins are retained within the ER lumen in complex with molecular chaperones. Proteins that are terminally misfolded bind to BiP and are directed toward degradation through the proteasome in a process called ER-associated degradation (ERAD). Accumulation of misfolded proteins in the ER causes ER stress and activates a signaling pathway called the unfolded protein response (UPR). In certain severe situations, however, the protective mechanisms activated by the UPR are not sufficient to restore normal ER function and cells die by apoptosis.

## Genes
  htpG (MJO58_17665): molecular chaperone HtpG [K04079]
  MJO58_02410: Hsp20/alpha crystallin family protein [K13993]
  MJO58_06835: HSP20 family small heat-shock protein [K13993]
